Organism: Sorangium cellulosum So ce56. Proteins placed by automatic annotation (unreviewed entries).

Sub-pathway: L-homoserine from L-aspartate
Step 1 of 3: aspartate kinase (EC 2.7.2.4). Genes: lysC1 (sce2535, A9G6H5), sce9261 (A9GE28), lysC2 (sce6246, A9GH52)
  L-aspartate + ATP = 4-phospho-L-aspartate + ADP [RHEA:23776]
Step 3 of 3: homoserine dehydrogenase (EC 1.1.1.3). Genes: hom (sce4845, A9FFM9)
  L-homoserine + NADP(+) = L-aspartate 4-semialdehyde + NADPH + H(+) [RHEA:15761]

Sub-pathway: L-methionine from L-homocysteine (MetH route)
Step 1 of 1: methionine synthase (EC 2.1.1.13). Genes: metH2 (sce7733, A9FAG8), metH1 (sce5871, A9G8T0)
  (6S)-5-methyl-5,6,7,8-tetrahydrofolate + L-homocysteine = (6S)-5,6,7,8-tetrahydrofolate + L-methionine [RHEA:11172]

Pathway: L-methionine biosynthesis via de novo pathway (amino-acid biosynthesis) in Sorangium cellulosum So ce56.
